Protein biosynthesis > ribosome biogenesis > small ribosomal subunit (SSU) > SSU proteome > component RPS21
Brassica napus, MapMan bin assignment (PLAZA 5.0)

Identifier: 17.1.3.1.23
Parent bin: Protein biosynthesis > ribosome biogenesis > small ribosomal subunit (SSU) > SSU proteome

Genes assigned to this bin (14):
- A01p09110
- A02p38720
- A04p05840
- A06p37370
- A06p41170
- A07p21830
- A09p05390
- A09p46850
- C02p58240
- C04p38690
- C06p21660
- C07p36500
- C07p41090
- C08p29170
